Disease: Spondyloocular Syndrome, Autosomal Recessive
Species: Mus musculus
Database: Rat Genome Database disease ontology annotations
Identifier: DOID:9005347
Synonyms: spondylo-ocular syndrome
Parent terms: is a osteochondrodysplasia; is a retinal detachment; is a cataract; is a Hereditary Eye Diseases; is a Craniofacial Abnormalities
Evidence codes: ISO sequence orthology

Genes annotated directly (1):
- Xylt2 (xylosyltransferase II): ISO from OMIM; ISO from ClinVar PMID:25741868
